# beta-Lactam resistance - Fusobacterium varium
KEGG pathway fva01501
Organism: Fusobacterium varium (Prokaryotes > Bacteria > Fusobacteriota > Fusobacterium)
Projected from a reference pathway through KEGG orthologs, so not all of it need apply to this organism.
Class: Human Diseases > Drug resistance: antimicrobial

The beta-lactam antibiotics are the most widely used group of antibiotics, which exert their effect by interfering with the structural crosslinking of peptidoglycans in bacterial cell walls. Over the past decades, a rapid increase in the number of beta-lactam-resistant clinical isolates is observed. Bacterial resistance to beta-lactam antibiotics can be achieved by any of the following strategies: producing inactivating enzymes called beta-lactamases, altering the beta-lactam targets of penicillin-binding proteins (PBPs), reducing transport of beta-lactams into the periplasmic space via changes in porins, and using the mechanisms for exclusion of beta-lactams by way of efflux pumps. Resistance may result from intrinsic properties of organisms, through gene mutations, and through plasmid- and transposon-specified genes.

Interactions and regulation (reference wiring, genes placed by orthology)
- FV113G1_05930 [penP]/FV113G1_01750 [penP] inhibits beta-Lactam antibiotics.
- beta-Lactam antibiotics inhibits FV113G1_15980 [mrcA], FV113G1_04130 [mrdA] and the complex of FV113G1_25990 [acrA] + FV113G1_15200 [tolC] group (FV113G1_15200 [tolC], FV113G1_00220 [tolC], FV113G1_26030 [tolC], FV113G1_29780 [oprM]).
- beta-Lactam antibiotics indirectly activates FV113G1_31780 [oppA] group (FV113G1_31780 [oppA], FV113G1_31770 [oppB], FV113G1_31760 [oppC], FV113G1_31750 [oppD], FV113G1_31740 [oppF]).

Genes
- FV113G1_31780: putative ABC transporter substrate-binding protein [K15580]
- FV113G1_31770: putative ABC transporter permease protein [K15581]
- FV113G1_31760: putative ABC transporter permease protein [K15582]
- FV113G1_31750: putative ABC transporter ATP-binding protein [K15583]
- FV113G1_31740: putative ABC transporter ATP-binding protein [K10823]
- FV113G1_05930: serine hydrolase [K17836; EC 3.5.2.6]
- FV113G1_01750: hypothetical protein [K17836; EC 3.5.2.6]
- FV113G1_25990: putative efflux transporter [K03585]
- FV113G1_29780: outer membrane efflux protein [K18139]
- FV113G1_15200: outer membrane channel protein [K12340]
- FV113G1_00220: putative outer membrane efflux protein [K12340]
- FV113G1_26030: putative outer membrane efflux protein [K12340]
- FV113G1_15980: penicillin-binding protein [K05366; EC 2.4.99.28, 3.4.16.4]
- FV113G1_04130: penicillin-binding protein 2 [K05515; EC 3.4.16.4]
